Organism: Lotus japonicus
Source: MapMan bin assignment (PLAZA 5.0)

Genes assigned to this bin (1):
- Lj1g0020261

MapMan bin: Protein translocation > nucleus > nucleocytoplasmic transport > cargo receptor activities > transport karyopherin (XPO4)
Identifier: 23.5.1.2.12
Parent bin: Protein translocation > nucleus > nucleocytoplasmic transport > cargo receptor activities
